A KEGG organism pathway
Organism: Schizosaccharomyces pombe (fission yeast) (Eukaryotes > Fungi > Ascomycetes > Schizosaccharomycetes)
Projected from a reference pathway through KEGG orthologs, so not all of it need apply to this organism.

Reactions:
* Palmitoyl-CoA => 3-Oxostearoyl-CoA + CO2 + CoA. Malonyl-CoA + Palmitoyl-CoA <=> 3-Oxostearoyl-CoA + CoA + CO2 (R07758, EC 2.3.1.199). Catalysed by fatty acid elongase 2: elo1 (2543177); fatty acid elongase 3: elo2 (2542505).
* 3-Oxostearoyl-CoA + NADPH + H+ => NADP+ + 3-Hydroxyoctadecanoyl-CoA. 3-Oxostearoyl-CoA + NADPH + H+ <=> 3-Hydroxyoctadecanoyl-CoA + NADP+ (R07759, EC 1.1.1.330). Catalysed by 17beta-estradiol 17-dehydrogenase / very-long-chain 3-oxoacyl-CoA reductase: ifa38 (2543099).
* 3-Hydroxyoctadecanoyl-CoA => (2E)-Octadecenoyl-CoA. 3-Hydroxyoctadecanoyl-CoA <=> (2E)-Octadecenoyl-CoA + H2O (R07760, EC 4.2.1.134). Catalysed by very-long-chain (3R)-3-hydroxyacyl-CoA dehydratase: phs1 (2540685).
* NADPH + H+ + (2E)-Octadecenoyl-CoA => Stearoyl-CoA. (2E)-Octadecenoyl-CoA + NADPH + H+ <=> Stearoyl-CoA + NADP+ (R07761, EC 1.3.1.93). Catalysed by very-long-chain enoyl-CoA reductase: tsc13 (2541070).
* Stearoyl-CoA => Oleoyl-CoA. Stearoyl-CoA + 2 Ferrocytochrome b5 + Oxygen + 2 H+ <=> Oleoyl-CoA + 2 Ferricytochrome b5 + 2 H2O (R02222, EC 1.14.19.1). Catalysed by stearoyl-CoA desaturase (Delta-9 desaturase): ole1 (2538753).
* Palmitoyl-CoA => Palmitoleoyl-CoA. Palmitoyl-CoA + 2 Ferrocytochrome b5 + Oxygen + 2 H+ <=> Palmitoleoyl-CoA + 2 Ferricytochrome b5 + 2 H2O (R12173, EC 1.14.19.1). Catalysed by stearoyl-CoA desaturase (Delta-9 desaturase): ole1.

Compounds on the reference map, across all species:
Palmitoyl-CoA; Arachidonate; Hexadecanoic acid; Stearoyl-CoA; Oleoyl-CoA; (9Z)-Octadecenoic acid; Oleoyl-[acyl-carrier protein]; Octadecanoic acid; Linoleate; Eicosanoyl-CoA; Linoleoyl-CoA; Arachidonyl-CoA; gamma-Linolenoyl-CoA; Dihomo-gamma-linolenate; 8,11,14-Eicosatrienoyl-CoA; Octadecanoyl-[acyl-carrier protein]; Hexadecanoyl-[acp]; Icosanoic acid; (6Z,9Z,12Z)-Octadecatrienoic acid; (9Z,12Z,15Z)-Octadecatrienoic acid; (5Z,8Z,11Z,14Z,17Z)-Icosapentaenoic acid; (4Z,7Z,10Z,13Z,16Z,19Z)-Docosahexaenoic acid; Docosanoic acid; Erucic acid; Tetracosanoic acid; (15Z)-Tetracosenoic acid; Linoleoyl-[acyl-carrier protein]; alpha-Linolenoyl-ACP; (9Z,12Z,15Z)-Octadecatrienoyl-CoA; (6Z,9Z,12Z,15Z)-Octadecatetraenoyl-CoA; (8Z,11Z,14Z,17Z)-Icosatetraenoyl-CoA; (5Z,8Z,11Z,14Z,17Z)-Icosapentaenoyl-CoA; (7Z,10Z,13Z,16Z,19Z)-Docosapentaenoyl-CoA; (9Z,12Z,15Z,18Z,21Z)-Tetracosapentaenoyl-CoA; (6Z,9Z,12Z,15Z,18Z,21Z)-Tetracosahexaenoyl-CoA; (4Z,7Z,10Z,13Z,16Z,19Z)-Docosahexaenoyl-CoA; (7Z,10Z,13Z,16Z)-Docosatetraenoyl-CoA; (9Z,12Z,15Z,18Z)-Tetracosatetraenoyl-CoA; (6Z,9Z,12Z,15Z,18Z)-Tetracosapentaenoyl-CoA; (4Z,7Z,10Z,13Z,16Z)-Docosapentaenoyl-CoA; (11Z,14Z,17Z)-Icosatrienoyl-CoA; (11Z,14Z)-Icosadienoyl-CoA; (7Z,10Z,13Z,16Z,19Z)-Docosapentaenoic acid; Icosatrienoic acid; Icosadienoic acid; Icosenoic acid; Adrenic acid; Docosanoyl-CoA; Tetracosanoyl-CoA; Icosenoyl-CoA; Docosenoyl-CoA; Tetracosenoyl-CoA; (13Z,16Z)-Docosadienoic acid; (13Z,16Z)-Docosadienoyl-CoA; Ximenoyl-CoA; Palmitoleoyl-CoA; Cerotoyl-CoA; Montanoyl-CoA; (6Z,9Z)-Octadecadienoyl-CoA; (8Z,11Z)-Icosadienoyl-CoA; (5Z,8Z,11Z)-Icosatrienoyl-CoA; (7Z,10Z,13Z)-Docosatrienoyl-CoA; Sapienoyl-CoA; cis-Vaccenoyl-CoA; Paullinoyl-CoA; (11Z,14Z,17Z,20Z,23Z)-Hexacosapentaenoyl-CoA; (13Z,16Z,19Z,22Z,25Z)-Octacosapentaenoyl-CoA; (8Z,11Z,14Z,17Z,20Z,23Z)-Hexacosahexaenoyl-CoA; (10Z,13Z,16Z,19Z,22Z,25Z)-Octacosahexaenoyl-CoA; (11Z,14Z,17Z,20Z)-Hexacosatetraenoyl-CoA; (13Z,16Z,19Z,22Z)-Octacosatetraenoyl-CoA; (8Z,11Z,14Z,17Z,20Z)-Hexacosapentaenoyl-CoA; (10Z,13Z,16Z,19Z,22Z)-Octacosapentaenoyl-CoA; (6Z,9Z)-Hexadecadienoyl-CoA

The pathway described above: Biosynthesis of unsaturated fatty acids - Schizosaccharomyces pombe (fission yeast)
KEGG pathway spo01040
Class: Metabolism > Lipid metabolism

Modules complete in this genome:
* Fatty acid elongation in endoplasmic reticulum (M00415)

References:
* Jakobsson A et al. Fatty acid elongases in mammals: their regulation and roles in metabolism. Prog Lipid Res 45:237-49 (2006) doi:10.1016/j.plipres.2006.01.004
* Moon YA and Horton JD. Identification of two mammalian reductases involved in the two-carbon fatty acyl elongation cascade. J Biol Chem 278:7335-43 (2003) doi:10.1074/jbc.M211684200
* Han G et al. The Saccharomyces cerevisiae YBR159w gene encodes the 3-ketoreductase of the microsomal fatty acid elongase. J Biol Chem 277:35440-9 (2002) doi:10.1074/jbc.M205620200
* Su HM et al. Peroxisomal straight-chain Acyl-CoA oxidase and D-bifunctional protein are essential for the retroconversion step in docosahexaenoic acid synthesis. J Biol Chem 276:38115-20 (2001) doi:10.1074/jbc.M106326200
* Huyghe S et al. Peroxisomal multifunctional protein-2: the enzyme, the patients and the knockout mouse model. Biochim Biophys Acta 1761:973-94 (2006) doi:10.1016/j.bbalip.2006.04.006
* Denic V and Weissman JS. A molecular caliper mechanism for determining very long-chain fatty acid length. Cell 130:663-77 (2007) doi:10.1016/j.cell.2007.06.031
* Ichi I et al. Identification of genes and pathways involved in the synthesis of Mead acid (20:3n-9), an indicator of essential fatty acid deficiency. Biochim Biophys Acta 1841:204-13 (2014) doi:10.1016/j.bbalip.2013.10.013
* Guillou H et al. The key roles of elongases and desaturases in mammalian fatty acid metabolism: Insights from transgenic mice. Prog Lipid Res 49:186-99 (2010) doi:10.1016/j.plipres.2009.12.002
* Yu M et al. ELOVL4 protein preferentially elongates 20:5n3 to very long chain PUFAs over 20:4n6 and 22:6n3. J Lipid Res 53:494-504 (2012) doi:10.1194/jlr.M021386
* Sawai M et al. The 3-hydroxyacyl-CoA dehydratases HACD1 and HACD2 exhibit functional redundancy and are active in a wide range of fatty acid elongation pathways. J Biol Chem 292:15538-15551 (2017) doi:10.1074/jbc.M117.803171
* Ohno Y et al. ELOVL1 production of C24 acyl-CoAs is linked to C24 sphingolipid synthesis. Proc Natl Acad Sci U S A 107:18439-44 (2010) doi:10.1073/pnas.1005572107
* Naganuma T et al. Biochemical characterization of the very long-chain fatty acid elongase ELOVL7. FEBS Lett 585:3337-41 (2011) doi:10.1016/j.febslet.2011.09.024
* Tamura K et al. Novel lipogenic enzyme ELOVL7 is involved in prostate cancer growth through saturated long-chain fatty acid metabolism. Cancer Res 69:8133-40 (2009) doi:10.1158/0008-5472.CAN-09-0775
* Uemura H. Synthesis and production of unsaturated and polyunsaturated fatty acids in yeast: current state and perspectives. Appl Microbiol Biotechnol 95:1-12 (2012) doi:10.1007/s00253-012-4105-1
* Ferdinandusse S et al. Identification of the peroxisomal beta-oxidation enzymes involved in the biosynthesis of docosahexaenoic acid. J Lipid Res 42:1987-95 (2001)
